# Toll-like receptor signaling pathway - Rhinopithecus bieti (black snub-nosed monkey)
KEGG pathway rbb04620
Organism: Rhinopithecus bieti (black snub-nosed monkey) (Eukaryotes > Animals > Mammals > Primates)
Genes are placed on KEGG's reference pathway by orthology. The organism may not use every step.
Class: Organismal Systems > Immune system

Specific families of pattern recognition receptors are responsible for detecting microbial pathogens and generating innate immune responses. Toll-like receptors (TLRs) are membrane-bound receptors identified as homologs of Toll in Drosophila. Mammalian TLRs are expressed on innate immune cells, such as macrophages and dendritic cells, and respond to the membrane components of Gram-positive or Gram-negative bacteria. Pathogen recognition by TLRs provokes rapid activation of innate immunity by inducing production of proinflammatory cytokines and upregulation of costimulatory molecules. TLR signaling pathways are separated into two groups: a MyD88-dependent pathway that leads to the production of proinflammatory cytokines with quick activation of NF-{kappa}B and MAPK, and a MyD88-independent pathway associated with the induction of IFN-beta and IFN-inducible genes, and maturation of dendritic cells with slow activation of NF-{kappa}B and MAPK.

Interactions and regulation (reference wiring, genes placed by orthology)
- TLR1 binds TLR2.
- TLR2 activates RAC1/108515883 [RAC1] and the complex of MYD88 + TOLLIP + TIRAP.
- RAC1/108515883 [RAC1] activates PIK3CA group (PIK3CA, PIK3CD, PIK3CB, PIK3R2, PIK3R3, PIK3R1).
- PIK3CA group indirectly activates AKT3/AKT1/AKT2.
- AKT3/AKT1/AKT2 indirectly activates NFKB1/RELA.
- NFKB1/RELA induces expression of TNF, IL1B, IL6, IL12A/IL12B, CXCL8, CCL5, 108524465 [CCL3] and 108541410 [CCL4].
- LY96 binds TLR4.
- TLR4 activates MYD88 and TICAM2.
- TICAM2 activates TICAM1.
- TICAM1 activates TRAF3 and the complex of TRAF6 + RIPK1.
- The complex of TRAF6 + RIPK1 activates MAP3K7.
- MAP3K7 activates IKBKB, MAP2K3/MAP2K6 and MAP2K4/MAP2K7 by phosphorylation.
- IKBKB phosphorylates NFKBIA.
- NFKBIA inhibits NFKB1/RELA.
- MAP2K4/MAP2K7 phosphorylates MAPK9/MAPK10/MAPK8.
- MAPK9/MAPK10/MAPK8 phosphorylates FOS/JUN.
- FOS/JUN induces expression of TNF, IL1B, IL6, IL12A/IL12B, CXCL8, CCL5, 108524465 [CCL3] and 108541410 [CCL4].
- MAP2K3/MAP2K6 phosphorylates MAPK14 group (MAPK14, MAPK13, MAPK12, MAPK11).
- MAPK14 group activates FOS/JUN.
- TRAF3 activates the complex of TBK1 + IKBKE.
- The complex of TBK1 + IKBKE activates IRF7 and IRF3 by phosphorylation.
- IRF7 induces expression of IFNA8 group (IFNA8, IFNA6, 108525122 [IFNA], 108525752 [IFNA], 108536996 [IFNA], 108537115 [IFNA], 108538560 [IFNA]) and IFNB1.
- IRF3 induces expression of CD40, CD80, CD86, IFNB1, CXCL10, CXCL11 and CXCL9.
- MYD88 activates the complex of IRAK1 + IRAK4 and FADD.
- FADD activates CASP8.
- The complex of IRAK1 + IRAK4 activates TRAF6.
- TRAF6 activates MAP3K7 and IRF5.
- IRF5 induces expression of TNF, IL1B, IL6, IL12A/IL12B, CXCL8, CCL5, 108524465 [CCL3], IFNA8 group and IFNB1.
- IRF5 is linked to 108541410 [CCL4] (relation type not given).
- TLR6 binds TLR2.
- CD14 activates TLR4.
- The complex of MYD88 + TIRAP activates TRAF6.
- TAB1 binds TAB2 and MAP3K7.
- The complex of IKBKB + CHUK + IKBKG activates NFKB1.
- TLR5 activates MYD88.
- RIPK1 inhibits TRAF6.
- MAP3K8 inhibits NFKB1.
- MAP3K8 phosphorylates MAP2K1/MAP2K2.
- MAP2K1/MAP2K2 phosphorylates MAPK3/MAPK1.
- MAPK3/MAPK1 activates FOS/JUN.
- TLR9 activates MYD88.
- MYD88 activates IRAK1.
- TLR3 activates TICAM1.
- TLR7/TLR8 binds MYD88.
- IRAK4 binds TRAF6.
- IRAK4 activates IRAK1 by phosphorylation.
- IRAK1 activates IRF7 by phosphorylation.
- TRAF6 activates IRF7 by phosphorylation.
- SPP1 activates IRF7.
- CHUK phosphorylates IRF7.
- IFNA8 group activates IFNAR1/IFNAR2.
- IFNAR1/IFNAR2 activates JAK1 and TYK2.
- TYK2 activates the complex of IRF9 + STAT2 + STAT1.
- The complex of IRF9 + STAT2 + STAT1 induces expression of CXCL10 and CXCL11.
- JAK1 activates the complex of IRF9 + STAT2 + STAT1.
- IFNB1 activates IFNAR1/IFNAR2.
- STAT1 induces expression of CXCL9.

Genes
- MAP2K2 (108512087): dual specificity mitogen-activated protein kinase kinase 2 [K04369; EC 2.7.12.2]
- TICAM1 (108512106): LOW QUALITY PROTEIN: TIR domain-containing adapter molecule 1 [K05842]
- MYD88 (108512239): myeloid differentiation primary response protein MyD88 isoform X1 [K04729]
- AKT3 (108512498): RAC-gamma serine/threonine-protein kinase [K04456; EC 2.7.11.1]
- RIPK1 (108514229): LOW QUALITY PROTEIN: receptor-interacting serine/threonine-protein kinase 1 [K02861; EC 2.7.11.1]
- MAP2K1 (108514672): dual specificity mitogen-activated protein kinase kinase 1 [K04368; EC 2.7.12.2]
- IL12A (108514790): interleukin-12 subunit alpha isoform X1 [K05406]
- TRAF3 (108514953): TNF receptor-associated factor 3 [K03174]
- LY96 (108515052): lymphocyte antigen 96 isoform X1 [K05400]
- 108515883: ras-related C3 botulinum toxin substrate 1-like isoform X1 [K04392]
- STAT2 (108516059): signal transducer and activator of transcription 2 [K11221]
- MAP2K4 (108517313): dual specificity mitogen-activated protein kinase kinase 4 isoform X1 [K04430; EC 2.7.12.2]
- MAPK9 (108517508): mitogen-activated protein kinase 9 isoform X1 [K04440; EC 2.7.11.24]
- TYK2 (108517816): non-receptor tyrosine-protein kinase TYK2 isoform X1 [K11219; EC 2.7.10.2]
- IKBKG (108518784): NF-kappa-B essential modulator [K07210]
- CXCL10 (108519164): C-X-C motif chemokine 10 [K12671]
- NFKBIA (108519636): NF-kappa-B inhibitor alpha [K04734]
- LBP (108519854): lipopolysaccharide-binding protein [K05399]
- TNF (108520255): tumor necrosis factor isoform X1 [K03156]
- TAB1 (108520466): TGF-beta-activated kinase 1 and MAP3K7-binding protein 1 [K04403]
- TLR8 (108520704): LOW QUALITY PROTEIN: toll-like receptor 8 [K10170]
- TLR7 (108520706): toll-like receptor 7 isoform X1 [K05404]
- MAPK10 (108521141): mitogen-activated protein kinase 10 isoform X1 [K04440; EC 2.7.11.24]
- MAP2K3 (108521513): dual specificity mitogen-activated protein kinase kinase 3 isoform X1 [K04432; EC 2.7.12.2]
- AKT1 (108521880): LOW QUALITY PROTEIN: RAC-alpha serine/threonine-protein kinase [K04456; EC 2.7.11.1]
- TLR9 (108522342): toll-like receptor 9 isoform X1 [K10161]
- TLR3 (108522436): LOW QUALITY PROTEIN: toll-like receptor 3 [K05401]
- MAP2K6 (108523215): dual specificity mitogen-activated protein kinase kinase 6 isoform X1 [K04433; EC 2.7.12.2]
- CXCL8 (108523449): interleukin-8 [K10030]
- MAPK3 (108523695): mitogen-activated protein kinase 3 isoform X1 [K04371; EC 2.7.11.24]
- RAC1 (108523982): ras-related C3 botulinum toxin substrate 1 [K04392]
- 108524465: C-C motif chemokine 3 [K05408]
- 108525122: interferon alpha [K05414]
- 108525752: interferon alpha [K05414]
- STAT1 (108527866): signal transducer and activator of transcription 1-alpha/beta [K11220]
- MAP3K8 (108528065): mitogen-activated protein kinase kinase kinase 8 isoform X1 [K04415; EC 2.7.11.25]
- TLR5 (108528251): toll-like receptor 5 [K10168]
- MAPK14 (108528326): mitogen-activated protein kinase 14 isoform X1 [K04441; EC 2.7.11.24]
- MAPK13 (108528327): mitogen-activated protein kinase 13 [K04441; EC 2.7.11.24]
- TLR2 (108529041): toll-like receptor 2 [K10159]
- IL6 (108529326): interleukin-6 isoform X1 [K05405]
- TBK1 (108529966): LOW QUALITY PROTEIN: serine/threonine-protein kinase TBK1 [K05410; EC 2.7.11.10]
- TLR4 (108530054): toll-like receptor 4 isoform X1 [K10160]
- CD14 (108530826): monocyte differentiation antigen CD14 [K04391]
- TOLLIP (108531314): toll-interacting protein isoform X1 [K05402]
- CASP8 (108532002): caspase-8 isoform X1 [K04398; EC 3.4.22.61]
- CXCL11 (108532492): C-X-C motif chemokine 11 [K12672]
- CXCL9 (108532493): C-X-C motif chemokine 9 isoform X1 [K05416]
- NFKB1 (108532817): nuclear factor NF-kappa-B p105 subunit isoform X1 [K02580]
- JAK1 (108532886): tyrosine-protein kinase JAK1 isoform X1 [K11217; EC 2.7.10.2]
- JUN (108532921): transcription factor AP-1 [K04448]
- PIK3CA (108532960): LOW QUALITY PROTEIN: phosphatidylinositol 4,5-bisphosphate 3-kinase catalytic subunit alpha isoform [K00922; EC 2.7.1.153]
- CTSK (108533261): cathepsin K [K01371; EC 3.4.22.38]
- CD40 (108533323): tumor necrosis factor receptor superfamily member 5 isoform X1 [K03160]
- PIK3R2 (108534276): phosphatidylinositol 3-kinase regulatory subunit beta [K02649]
- MAP2K7 (108534524): dual specificity mitogen-activated protein kinase kinase 7 isoform X1 [K04431; EC 2.7.12.2]
- FOS (108534930): proto-oncogene c-Fos [K04379]
- IRAK1 (108535063): LOW QUALITY PROTEIN: interleukin-1 receptor-associated kinase 1 [K04730; EC 2.7.11.1]
- CHUK (108535077): inhibitor of nuclear factor kappa-B kinase subunit alpha isoform X1 [K04467; EC 2.7.11.10]
- IKBKE (108535149): inhibitor of nuclear factor kappa-B kinase subunit epsilon isoform X1 [K07211; EC 2.7.11.10]
- TRAF6 (108535559): TNF receptor-associated factor 6 isoform X1 [K03175; EC 2.3.2.27]
- PIK3R3 (108535636): phosphatidylinositol 3-kinase regulatory subunit gamma isoform X1 [K02649]
- IRF3 (108535826): interferon regulatory factor 3 [K05411]
- MAPK1 (108536070): mitogen-activated protein kinase 1 [K04371; EC 2.7.11.24]
- TAB2 (108536673): TGF-beta-activated kinase 1 and MAP3K7-binding protein 2 [K04404]
- TLR6 (108536762): toll-like receptor 6 [K10169]
- TLR1 (108536763): LOW QUALITY PROTEIN: toll-like receptor 1 [K05398]
- IFNAR2 (108536852): interferon alpha/beta receptor 2 isoform X1 [K05131]
- IFNAR1 (108536856): interferon alpha/beta receptor 1 [K05130]
- IFNA8 (108536968): LOW QUALITY PROTEIN: interferon alpha-8 [K05414]
- 108536996: interferon alpha [K05414]
- 108537115: interferon alpha [K05414]
- IFNA6 (108537124): interferon alpha-6 [K05414]
- MAPK8 (108537794): mitogen-activated protein kinase 8 [K04440; EC 2.7.11.24]
- IL12B (108537933): interleukin-12 subunit beta [K05425]
- 108538560: interferon alpha [K05414]
- IFNB1 (108538565): interferon beta [K05415]
- FADD (108538801): FAS-associated death domain protein [K02373]
- AKT2 (108539069): RAC-beta serine/threonine-protein kinase isoform X1 [K04456; EC 2.7.11.1]
- PIK3CD (108539355): phosphatidylinositol 4,5-bisphosphate 3-kinase catalytic subunit delta isoform isoform X1 [K00922; EC 2.7.1.153]
- MAPK12 (108539403): mitogen-activated protein kinase 12 isoform X1 [K04441; EC 2.7.11.24]
- MAPK11 (108539422): mitogen-activated protein kinase 11 [K04441; EC 2.7.11.24]
- MAP3K7 (108539499): mitogen-activated protein kinase kinase kinase 7 isoform X1 [K04427; EC 2.7.11.25]
- IRAK4 (108539989): interleukin-1 receptor-associated kinase 4 [K04733; EC 2.7.11.1]
- TICAM2 (108540015): TIR domain-containing adapter molecule 2 [K05409]
- IKBKB (108540719): inhibitor of nuclear factor kappa-B kinase subunit beta isoform X1 [K07209; EC 2.7.11.10]
- IRF9 (108540930): interferon regulatory factor 9 isoform X1 [K04693]
- PIK3R1 (108541175): phosphatidylinositol 3-kinase regulatory subunit alpha isoform X1 [K02649]
- 108541410: C-C motif chemokine 4 [K12964]
- CCL5 (108541464): C-C motif chemokine 5 [K12499]
- CD86 (108541474): T-lymphocyte activation antigen CD86 isoform X1 [K05413]
- IL1B (108541809): interleukin-1 beta [K04519]
- CD80 (108541888): T-lymphocyte activation antigen CD80 isoform X1 [K05412]
- TIRAP (108542317): toll/interleukin-1 receptor domain-containing adapter protein isoform X1 [K05403]
- RELA (108543519): transcription factor p65 [K04735]
- IRF7 (108543524): interferon regulatory factor 7 isoform X1 [K09447]
- PIK3CB (108544591): LOW QUALITY PROTEIN: phosphatidylinositol 4,5-bisphosphate 3-kinase catalytic subunit beta isoform [K00922; EC 2.7.1.153]
- SPP1 (108544702): osteopontin [K06250]
- IRF5 (108544866): interferon regulatory factor 5 isoform X1 [K09446]

Related pathways
- MAPK signaling pathway; Cytokine-cytokine receptor interaction; NF-kappa B signaling pathway; Ubiquitin mediated proteolysis; PI3K-Akt signaling pathway; Apoptosis; Complement and coagulation cascades; JAK-STAT signaling pathway
